Organism: Salmonirosea aquatica. Proteins placed by automatic annotation (unreviewed entries).

Sub-pathway: L-glutamate from L-proline
Step 2 of 2: L-glutamate gamma-semialdehyde dehydrogenase (EC 1.2.1.88). Genes: pruA (GBK04_12625, A0A7C9F3P3)
  L-glutamate 5-semialdehyde + NAD(+) + H2O = L-glutamate + NADH + 2 H(+) [RHEA:30235]

Pathway: L-proline degradation into L-glutamate (amino-acid degradation) in Salmonirosea aquatica.
